Pantothenate/CoA biosynthesis in Bacteriovorax stolpii DSM 12778

Genome GCF_002872415.1 (Bdellovibrionota); 7 of 13 orthologous groups present.

- PanB, Ketopantoate hydroxymethyltransferase (COG0413; EC 2.1.2.11): C0V70_RS02995 (WP_102242385.1, 253 aa)
- PanD, Aspartate 1-decarboxylase (COG0853; EC 4.1.1.11): C0V70_RS10195 (WP_102243759.1, 114 aa)
- GadA, Aspartate 1-decarboxylase (COG0076; EC 4.1.1.11): C0V70_RS05395 (WP_102242850.1, 1015 aa)
- PanC, Pantothenate synthetase (pantoate--beta-alanine ligase, AMP-forming) (COG0414; EC 6.3.2.1): C0V70_RS14980 (WP_102244676.1, 285 aa)
- CoaBC, Phosphopantothenoylcysteine synthetase (COG0452; EC 4.1.1.36;EC 6.3.2.5): C0V70_RS14975 (WP_102244675.1, 408 aa)
- CoaD, Phosphopantetheine adenylyltransferase (COG0669; EC 2.7.7.3): C0V70_RS02955 (WP_102242377.1, 168 aa)
- CoaE, Dephospho-CoA kinase (COG0237; EC 2.7.1.24): C0V70_RS15185 (WP_102244717.1, 213 aa)
Not found in this genome: PanE (COG1893), aPPS (COG1701), CoaA (COG1072), PanK (COG5146), PoK (COG1829), CAB4 (COG1019)
